Pentose phosphate pathway in Tritonibacter multivorans

Class: Carbohydrate degradation. Proteins placed by automatic annotation (unreviewed entries).

Sub-pathway: D-ribose 5-phosphate from D-ribulose 5-phosphate (non-oxidative stage)
Step 1 of 1: ribose-5-phosphate isomerase (EC 5.3.1.6). Genes: rpiA (TRM7557_01656, A0A0P1G8Y1)
  aldehydo-D-ribose 5-phosphate = D-ribulose 5-phosphate [RHEA:14657]

Sub-pathway: D-glyceraldehyde 3-phosphate and beta-D-fructose 6-phosphate from D-ribose 5-phosphate and D-xylulose 5-phosphate (non-oxidative stage)
Step 2 of 3: transaldolase (EC 2.2.1.2). Genes: tal (TRM7557_00471, A0A0P1G1I5)
  D-sedoheptulose 7-phosphate + D-glyceraldehyde 3-phosphate = D-erythrose 4-phosphate + beta-D-fructose 6-phosphate [RHEA:17053]

Sub-pathway: D-ribulose 5-phosphate from D-glucose 6-phosphate (oxidative stage)
Step 1 of 3: glucose-6-phosphate dehydrogenase (NADP(+)) (EC 1.1.1.49); glucose-6-phosphate dehydrogenase [NAD(P)(+)] (EC 1.1.1.363). Genes: zwf (TRM7557_01549, A0A0P1G7X5)
  D-glucose 6-phosphate + NADP(+) = 6-phospho-D-glucono-1,5-lactone + NADPH + H(+) [RHEA:15841]
Step 2 of 3: 6-phosphogluconolactonase (EC 3.1.1.31). Genes: pgl (TRM7557_03844, A0A0P1GK42)
  6-phospho-D-glucono-1,5-lactone + H2O = 6-phospho-D-gluconate + H(+) [RHEA:12556]
